Organism: Dorcoceras hygrometricum
Source: PlantRegMap
Method: promoter motif matches that lie in conserved elements or pass the FunTFBS conservation filter

Targets with a functional binding site (FunTFBS) (5):
F511_23535, F511_30955, F511_06018, F511_08470, F511_06046

Targets with a motif in a conserved element (90):
F511_00424, F511_00540, F511_01410, F511_02297, F511_02392, F511_02915, F511_03829, F511_04002, F511_04202, F511_04475, F511_04785, F511_04791, F511_05240, F511_05341, F511_05383, F511_05452, F511_05832, F511_06071, F511_06175, F511_06565, F511_06677, F511_06723, F511_06888, F511_07391, F511_07393,
F511_07611, F511_07970, F511_08211, F511_08876, F511_08973, F511_09934, F511_10532, F511_10827, F511_10828, F511_10833, F511_11010, F511_11452, F511_11474, F511_11645, F511_12525, F511_13002, F511_14287, F511_14589, F511_16656, F511_17798, F511_17979, F511_18359, F511_19692, F511_19712, F511_20103,
F511_20869, F511_20936, F511_21518, F511_21793, F511_22696, F511_22898, F511_24198, F511_24731, F511_25253, F511_25489, F511_26432, F511_27003, F511_28749, F511_29855, F511_30294, F511_30987, F511_31495, F511_31721, F511_32367, F511_33062, F511_34068, F511_34289, F511_34497, F511_34498, F511_34986,
F511_35084, F511_35616, F511_35788, F511_37656, F511_38143, F511_38517, F511_38985, F511_39122, F511_39304, F511_39652, F511_40044, F511_40229, F511_40432, F511_41363, F511_42905

Regulon: F511_24680 targets
